Organism: Selaginella moellendorffii
Source: MapMan bin assignment (PLAZA 5.0)

Genes assigned to this bin (1):
- SMO358G0261

MapMan bin: RNA biosynthesis > transcriptional regulation > Homeobox  transcription factor superfamily > transcription factor (PHD)
Identifier: 15.5.3.8
Parent bin: RNA biosynthesis > transcriptional regulation > Homeobox  transcription factor superfamily
